Phosphonate and phosphinate metabolism - Chamaea fasciata (wrentit)
KEGG pathway cfai00440
Organism: Chamaea fasciata (wrentit) (Eukaryotes > Animals > Birds > Passeriformes)
Projected from a reference pathway through KEGG orthologs, so not all of it need apply to this organism.
Only part of this genome's gene assignments is listed here.
Class: Metabolism > Metabolism of other amino acids

Natural products containing carbon-phosphorous bonds, so-called C-P compounds, are derivatives of phosphonate and phosphinate with substitution of alkyl group for hydrogen of phosphorus-hydrogen bonds. C-P compounds have been found in many organisms, but only protists and bacteria, mostly Actinobacteria, have biosynthetic capacity. A common reaction in the biosynthetic pathway is C-P bond forming reaction from phosphoenolpyruvate (PEP) to phosphonopyruvate (PnPy) catalyzed by PEP phosphomutase. 2-Aminoethylphosphonate (AEP) is the most abundant C-P compound in the natural world. AEP derivatives include phosphonoprotein, phosphonoglycan, and phosphonolipid. Other known C-P compounds are bioactive substances used in medicine (antibiotics) and agriculture (herbicide) such as fosfomycin, FR-33289, rhizocticin, and bialaphos.

Reactions:
2-Aminoethylphosphonate => CMP-2-aminoethylphosphonate. CTP + 2-Aminoethylphosphonate <=> Diphosphate + CMP-2-aminoethylphosphonate (R04247, EC 2.7.7.14). Catalysed by ethanolamine-phosphate cytidylyltransferase: PCYT2 (136299317).
CMP-2-aminoethylphosphonate => Diacylglyceryl-2-aminoethylphosphonate. CMP-2-aminoethylphosphonate + 1,2-Diacyl-sn-glycerol <=> CMP + Diacylglyceryl-2-aminoethylphosphonate (R04920, EC 2.7.8.1). Catalysed by ethanolaminephosphotransferase: SELENOI (136287425), 136288477; choline/ethanolamine phosphotransferase: CEPT1 (136301249).
N-Trimethyl-2-aminoethylphosphonate => CMP-N-trimethyl-2-aminoethylphosphonate. CTP + N-Trimethyl-2-aminoethylphosphonate <=> Diphosphate + CMP-N-trimethyl-2-aminoethylphosphonate (R02590, EC 2.7.7.15). Catalysed by choline-phosphate cytidylyltransferase: PCYT1B (136285596), PCYT1A (136295090).
CMP-N-trimethyl-2-aminoethylphosphonate => Diacylglyceryl-N-trimethyl-2-aminoethylphosphonate. CMP-N-trimethyl-2-aminoethylphosphonate + 1,2-Diacyl-sn-glycerol <=> CMP + Diacylglyceryl-N-trimethyl-2-aminoethylphosphonate (R04922, EC 2.7.8.2). Catalysed by choline/ethanolamine phosphotransferase: CEPT1.
